A KEGG organism pathway
Organism: Peribacillus sedimenti (Prokaryotes > Bacteria > Bacilli > Peribacillus)
Projected from a reference pathway through KEGG orthologs, so not all of it need apply to this organism.
Only part of this genome's gene assignments is listed here.

## Reaction sequence 1
1) GTP => Formamidopyrimidine nucleoside triphosphate. GTP + H2O <=> Formamidopyrimidine nucleoside triphosphate (R00428, EC 3.5.4.16). Catalysed by GTP cyclohydrolase IA: folE (V1500_18100).
2) Formamidopyrimidine nucleoside triphosphate => 2,5-Diaminopyrimidine nucleoside triphosphate. Formamidopyrimidine nucleoside triphosphate + H2O <=> 2,5-Diaminopyrimidine nucleoside triphosphate + Formate (R05046, EC 3.5.4.16). Catalysed by GTP cyclohydrolase IA: folE.
3) 2,5-Diaminopyrimidine nucleoside triphosphate <=> 2,5-Diamino-6-(5'-triphosphoryl-3',4'-trihydroxy-2'-oxopentyl)-amino-4-oxopyrimidine (R05048, EC 3.5.4.16). Catalysed by GTP cyclohydrolase IA: folE.
4) 2,5-Diamino-6-(5'-triphosphoryl-3',4'-trihydroxy-2'-oxopentyl)-amino-4-oxopyrimidine => 7,8-Dihydroneopterin 3'-triphosphate. 7,8-Dihydroneopterin 3'-triphosphate + H2O <=> 2,5-Diamino-6-(5'-triphosphoryl-3',4'-trihydroxy-2'-oxopentyl)-amino-4-oxopyrimidine (R04639, EC 3.5.4.16). Catalysed by GTP cyclohydrolase IA: folE.
5) 7,8-Dihydroneopterin 3'-triphosphate => 6-Carboxy-5,6,7,8-tetrahydropterin. 7,8-Dihydroneopterin 3'-triphosphate + H2O <=> 6-Carboxy-5,6,7,8-tetrahydropterin + Acetaldehyde + Triphosphate (R09959, EC 4.1.2.50). Catalysed by 6-pyruvoyltetrahydropterin/6-carboxytetrahydropterin synthase: queD (V1500_13075).
6) 6-Carboxy-5,6,7,8-tetrahydropterin => 7-Carboxy-7-carbaguanine. 6-Carboxy-5,6,7,8-tetrahydropterin <=> 7-Carboxy-7-carbaguanine + Ammonia (R10002, EC 4.3.99.3). Catalysed by 7-carboxy-7-deazaguanine synthase: queE (V1500_13070).
7) 7-Carboxy-7-carbaguanine => 7-Cyano-7-carbaguanine. 2 ATP + Ammonia + 7-Carboxy-7-carbaguanine <=> 2 AMP + 2 Diphosphate + 7-Cyano-7-carbaguanine (R09978, EC 6.3.4.20). Catalysed by 7-cyano-7-deazaguanine synthase: queC (V1500_13080).
8) 7-Cyano-7-carbaguanine => 7-Aminomethyl-7-carbaguanine. 7-Aminomethyl-7-carbaguanine + 2 NADP+ <=> 7-Cyano-7-carbaguanine + 2 NADPH + 2 H+ (R07605, EC 1.7.1.13). Catalysed by 7-cyano-7-deazaguanine reductase: queF (V1500_03960).

## Further reactions
7,8-Dihydroneopterin => 6-(Hydroxymethyl)-7,8-dihydropterin. 7,8-Dihydroneopterin <=> Glycolaldehyde + 6-(Hydroxymethyl)-7,8-dihydropterin (R03504, EC 4.1.2.25). Catalysed by 7,8-dihydroneopterin aldolase/epimerase/oxygenase: folB (V1500_00440).
6-(Hydroxymethyl)-7,8-dihydropterin => 6-Hydroxymethyl-7,8-dihydropterin diphosphate. ATP + 6-(Hydroxymethyl)-7,8-dihydropterin <=> AMP + 6-Hydroxymethyl-7,8-dihydropterin diphosphate (R03503, EC 2.7.6.3). Catalysed by 2-amino-4-hydroxy-6-hydroxymethyldihydropteridine diphosphokinase: folK (V1500_00445).
6-(Hydroxymethyl)-7,8-dihydropterin => Dihydropteroate. 6-(Hydroxymethyl)-7,8-dihydropterin + 4-Aminobenzoate <=> Dihydropteroate + H2O (R03066, EC 2.5.1.15). Catalysed by dihydropteroate synthase: folP (V1500_00435).
6-Hydroxymethyl-7,8-dihydropterin diphosphate => Dihydropteroate. 6-Hydroxymethyl-7,8-dihydropterin diphosphate + 4-Aminobenzoate <=> Diphosphate + Dihydropteroate (R03067, EC 2.5.1.15). Catalysed by dihydropteroate synthase: folP.
GTP => 2,5-Diamino-6-(5-phospho-D-ribosylamino)pyrimidin-4(3H)-one. GTP + 4 H2O <=> Formate + 2,5-Diamino-6-(5-phospho-D-ribosylamino)pyrimidin-4(3H)-one + 2 Orthophosphate (R00425, EC 3.5.4.25). Catalysed by GTP cyclohydrolase II: V1500_22365; 3,4-dihydroxy 2-butanone 4-phosphate synthase / GTP cyclohydrolase II: ribB (V1500_04130).
7,8-Dihydroneopterin 3'-triphosphate => 6-Pyruvoyltetrahydropterin. 7,8-Dihydroneopterin 3'-triphosphate <=> 6-Pyruvoyltetrahydropterin + Triphosphate (R04286, EC 4.2.3.12). Catalysed by 6-pyruvoyltetrahydropterin/6-carboxytetrahydropterin synthase: queD.
GTP => (8S)-3',8-Cyclo-7,8-dihydroguanosine 5'-triphosphate. GTP + S-Adenosyl-L-methionine + Reduced acceptor <=> (8S)-3',8-Cyclo-7,8-dihydroguanosine 5'-triphosphate + 5'-Deoxyadenosine + L-Methionine + Acceptor (R09394, EC 4.1.99.22). Catalysed by GTP 3',8-cyclase: moaA (V1500_05785).
(8S)-3',8-Cyclo-7,8-dihydroguanosine 5'-triphosphate => Precursor Z. (8S)-3',8-Cyclo-7,8-dihydroguanosine 5'-triphosphate + H2O <=> Precursor Z + Diphosphate (R11372, EC 4.6.1.17). Catalysed by cyclic pyranopterin monophosphate synthase: moaC (V1500_02000).
7,8-Dihydroneopterin => 7,8-Dihydroxanthopterin. 7,8-Dihydroneopterin + Oxygen <=> 7,8-Dihydroxanthopterin + Formate + Glycolaldehyde (R11037, EC 1.13.11.81). Catalysed by 7,8-dihydroneopterin aldolase/epimerase/oxygenase: folB.
7,8-Dihydroneopterin <=> 7,8-Dihydromonapterin (R11073, EC 5.1.99.8). Catalysed by 7,8-dihydroneopterin aldolase/epimerase/oxygenase: folB.
4-Amino-4-deoxychorismate => 4-Aminobenzoate. 4-Amino-4-deoxychorismate <=> 4-Aminobenzoate + Pyruvate (R05553, EC 4.1.3.38). Catalysed by 4-amino-4-deoxychorismate lyase: pabC (V1500_00430).
Chorismate => 4-Amino-4-deoxychorismate. Chorismate + 2 L-Glutamine + H2O <=> 4-Amino-4-deoxychorismate + 2 L-Glutamate + Ammonia (R12939, EC 2.6.1.123). Catalysed by 4-amino-4-deoxychorismate synthase (2-amino-4-deoxychorismate-forming) component II: pabA (V1500_00425).

Name of this pathway: Folate biosynthesis - Peribacillus sedimenti
KEGG pathway pesi00790
Class: Metabolism > Metabolism of cofactors and vitamins

## Modules complete in this genome
PreQ1 biosynthesis, GTP => 7-Aminomethyl-7-deazaguanine (M00988)
